Organism: Triticum turgidum
Source: MapMan bin assignment (PLAZA 5.0)

Genes assigned to this bin (21):
TRITD1Av1G168180, TRITD1Bv1G154170, TRITD2Av1G191200, TRITD2Av1G207260, TRITD2Bv1G157200, TRITD3Av1G053830, TRITD3Av1G153660, TRITD3Av1G190400, TRITD3Bv1G063070, TRITD3Bv1G136740, TRITD3Bv1G143410, TRITD3Bv1G173090, TRITD6Av1G063550, TRITD6Bv1G020280, TRITD6Bv1G072690, TRITD7Av1G068700, TRITD7Av1G068750, TRITD7Av1G068770, TRITD7Bv1G044010, TRITD7Bv1G044020, TRITD7Bv1G044050

MapMan bin: Solute transport > channels > VIC superfamily > voltage-gated potassium cation channel (AKT/SKOR/GORK)
Identifier: 24.3.2.2
Parent bin: Solute transport > channels > VIC superfamily
